Organism: Calotropis gigantea
Source: CgiganteaCyc enzyme list, placed on PMN pathways by enzyme name (computationally predicted pathway/genome database)

Reaction steps:
1. a tRNAglu + L-glutamate + ATP => an L-glutamyl-[tRNAGlu] + diphosphate + AMP (EC 6.1.1.17)
   no enzyme is linked to this step in the database
2. an L-glutamyl-[tRNAGlu] + NADPH + H+ => (S)-4-amino-5-oxopentanoate + NADP+ + a tRNAglu (EC 1.2.1.70)
   enzyme: glutamyl-tRNA reductase, encoded by CAL_G007965, CAL_G012353, CAL_G012354
3. (S)-4-amino-5-oxopentanoate => 5-aminolevulinate (EC 5.4.3.8)
   enzyme: glutamate-1-semialdehyde aminotransferase, encoded by CAL_G018566
4. 2 5-aminolevulinate => H+ + 2 H2O + porphobilinogen (EC 4.2.1.24)
   enzyme: porphobilinogen synthase, encoded by CAL_G012261
5. 4 porphobilinogen + H2O => preuroporphyrinogen + 4 ammonium (EC 2.5.1.61)
   enzyme: hydroxymethylbilane synthase, encoded by CAL_G006083
6. preuroporphyrinogen => uroporphyrinogen-III + H2O (EC 4.2.1.75)
   enzyme: uroporphyrinogen-III synthase, encoded by CAL_G007674
7. uroporphyrinogen-III + 4 H+ => coproporphyrinogen III + 4 CO2 (EC 4.1.1.37)
   enzyme: uroporphyrinogen decarboxylase, encoded by CAL_G002606, CAL_G009265
8. coproporphyrinogen III + dioxygen + 2 H+ => protoporphyrinogen IX + 2 CO2 + 2 H2O (EC 1.3.3.3)
   enzyme: coproporphyrinogen III oxidase, encoded by CAL_G011220
9. protoporphyrinogen IX + 3 dioxygen => protoporphyrin IX + 3 hydrogen peroxide (EC 1.3.3.4)
   enzyme: protoporphyrinogen oxidase, encoded by CAL_G010272, CAL_G004196, CAL_G012477
10. protoporphyrin IX + Fe2+ => protoheme + 2 H+ (EC 4.98.1.1; location: periplasm (sensu Gram-negative Bacteria), cytosol)
   enzyme: ferrochelatase, encoded by CAL_G008957, CAL_G006617

Genes (15): CAL_G007965, CAL_G012353, CAL_G012354, CAL_G018566, CAL_G012261, CAL_G006083, CAL_G007674, CAL_G002606, CAL_G009265, CAL_G011220, CAL_G010272, CAL_G004196, CAL_G012477, CAL_G008957, CAL_G006617

This is the pathway superpathay of heme b biosynthesis from glutamate

Identifier: PWY-5918
Pathway class: Heme b Biosynthesis
Sub-pathways: heme b biosynthesis I (aerobic); tetrapyrrole biosynthesis I (from glutamate)
Linked pathways: L-glutamate -> L-glutamate Biosynthesis
Evidence in the reference record: computational

Summary (from the reference record of this pathway):
Heme (protoheme, heme b) is an iron-containing prosthetic group found in many essential proteins including cytochromes and heme-containing globins. In addition to its role in oxidative metabolism, heme also functions as a regulatory molecule in transcription, translation, protein targeting, protein stability, and cellular differentiation. Heme is a porphyrin member of the cyclic tetrapyrroles. Even though it is biosynthesized as protoheme, different derivatives of protoheme can be formed that differ in modifications to the porphyrin ring, including how it is bound to the protein, such as heme o, heme a, heme c, and heme d. The protoheme biosynthetic pathway shown here is found in some bacteria (including Escherichia coli), archaea, and plants. In these organisms the tetrapyrrole biosynthesis pathway starts with glutamate (see above and tetrapyrrole biosynthesis I (from glutamate)). In many other organisms, including animals, fungi, apicomplexan protozoa (such as the malaria parasite Plasmodium falciparum [PMID 15144063]), and members of the α-proteobacteria, the tetrapyrrole biosynthesis pathway starts with glycine and succinyl-CoA. Both the glycine and glutamate pathways are present in the chloroplast-containing Euglena gracilis (reviewed in [PMID 13680202, 15576047, 12051904, 16093570]).
